Organism: Kibdelosporangium aridum. Proteins placed by automatic annotation (unreviewed entries).

Member: long-chain-fatty-acyl-CoA reductase (EC 1.2.1.50). Genes: SAMN05661093_03458 (A0A1Y5XIU4)
  a long-chain fatty aldehyde + NADP(+) + CoA = a long-chain fatty acyl-CoA + NADPH + H(+) [RHEA:15437]

Pathway: fatty acid reduction for biolumincescence (lipid metabolism) in Kibdelosporangium aridum.
